# Ubiquinone and other terpenoid-quinone biosynthesis - Flammeovirga sp. MY04
KEGG pathway flm00130
Organism: Flammeovirga sp. MY04 (Prokaryotes > Bacteria > Bacteroidota > Flammeovirga)
The steps and any description are KEGG's general ones. This genome's genes are matched to them by orthology.
Class: Metabolism > Metabolism of cofactors and vitamins

Ubiquinone (UQ), also called coenzyme Q, and plastoquinone (PQ) are electron carriers in oxidative phosphorylation and photosynthesis, respectively. The quinoid nucleus of ubiquinone is derived from the shikimate pathway; 4-hydroxybenzoate is directly formed from chorismate in bacteria, while it can be formed from either chorismate or tyrosine in yeast. The following biosynthesis of terpenoid moiety involves reactions of prenylation, decarboxylation, and three hydroxylations alternating with three methylations. The order of these reactions are somewhat different between bacteria and yeast. Phylloquinone (vitamin K1), menaquinone (vitamin K2), and tocopherol (vitamin E) are fat-soluble vitamins. Phylloquinone is a compound present in all photosynthetic plants serving as a cofactor for photosystem I-mediated electron transport. Menaquinone is an obligatory component of the electron-transfer pathway in bacteria.

## Menaquinone biosynthesis, chorismate (+ polyprenyl-PP) => menaquinol (module M00116, partly present)
1. Chorismate <=> Isochorismate (R01717, EC 5.4.4.2). Catalysed by isochorismate synthase: MY04_2345.
2. Isochorismate => 2-Succinyl-5-enolpyruvyl-6-hydroxy-3-cyclohexene-1-carboxylate. Isochorismate + 2-Oxoglutarate <=> 2-Succinyl-5-enolpyruvyl-6-hydroxy-3-cyclohexene-1-carboxylate + CO2 (R08165, EC 2.2.1.9). Catalysed by 2-succinyl-5-enolpyruvyl-6-hydroxy-3-cyclohexene-1-carboxylate synthase: menD (MY04_0592).
3. 2-Succinyl-5-enolpyruvyl-6-hydroxy-3-cyclohexene-1-carboxylate => (1R,6R)-6-Hydroxy-2-succinylcyclohexa-2,4-diene-1-carboxylate. Reaction R08166. No gene is listed for this step.
4. (1R,6R)-6-Hydroxy-2-succinylcyclohexa-2,4-diene-1-carboxylate => 2-Succinylbenzoate. 2-Succinylbenzoate + H2O <=> (1R,6R)-6-Hydroxy-2-succinylcyclohexa-2,4-diene-1-carboxylate (R04031, EC 4.2.1.113). Catalysed by o-succinylbenzoate synthase: MY04_1025.
5. 2-Succinylbenzoate => 2-Succinylbenzoyl-CoA. ATP + 2-Succinylbenzoate + CoA <=> AMP + Diphosphate + 2-Succinylbenzoyl-CoA (R04030, EC 6.2.1.26). Catalysed by o-succinylbenzoate---CoA ligase: MY04_2124.
6. 2-Succinylbenzoyl-CoA <=> 1,4-Dihydroxy-2-naphthoyl-CoA. 2-Succinylbenzoyl-CoA <=> 1,4-Dihydroxy-2-naphthoyl-CoA + H2O (R07263, EC 4.1.3.36). Catalysed by naphthoate synthase: MY04_2112.
7. 1,4-Dihydroxy-2-naphthoyl-CoA => 1,4-Dihydroxy-2-naphthoate. 1,4-Dihydroxy-2-naphthoyl-CoA + H2O <=> 1,4-Dihydroxy-2-naphthoate + CoA (R07262, EC 3.1.2.28). Catalysed by 1,4-dihydroxy-2-naphthoyl-CoA hydrolase: MY04_0134.
8. 1,4-Dihydroxy-2-naphthoate + all-trans-Polyprenyl diphosphate => Demethylmenaquinol. all-trans-Polyprenyl diphosphate + 1,4-Dihydroxy-2-naphthoate <=> Demethylmenaquinol + Diphosphate + CO2 (R10757, EC 2.5.1.74). Catalysed by 1,4-dihydroxy-2-naphthoate polyprenyltransferase: MY04_0986.
9. Demethylmenaquinol => Menaquinol. Demethylmenaquinol + S-Adenosyl-L-methionine <=> Menaquinol + S-Adenosyl-L-homocysteine (R09736, EC 2.1.1.163). Catalysed by demethylmenaquinone methyltransferase / 2-methoxy-6-polyprenyl-1,4-benzoquinol methylase: ubiE (MY04_3549).

## Further reactions
* 2-Methoxy-6-all-trans-polyprenyl-1,4-benzoquinol => 5-Methoxy-2-methyl-3-(all-trans-polyprenyl)benzene-1,4-diol. S-Adenosyl-L-methionine + 2-Methoxy-6-all-trans-polyprenyl-1,4-benzoquinol <=> S-Adenosyl-L-homocysteine + 5-Methoxy-2-methyl-3-(all-trans-polyprenyl)benzene-1,4-diol (R09737, EC 2.1.1.201). Catalysed by demethylmenaquinone methyltransferase / 2-methoxy-6-polyprenyl-1,4-benzoquinol methylase: ubiE.
* Phylloquinone => Phylloquinol. Phylloquinone + NADH + H+ <=> Phylloquinol + NAD+ (R03816, EC 1.6.5.2). Catalysed by NAD(P)H dehydrogenase (quinone): MY04_2028; NAD(P)H dehydrogenase (quinone): MY04_4839.
* Menaquinone => Menaquinol. Menaquinone + H+ + NADH <=> Menaquinol + NAD+ (R02964, EC 1.6.5.2). Catalysed by NAD(P)H dehydrogenase (quinone): MY04_2028; NAD(P)H dehydrogenase (quinone): MY04_4839.
* 3-(4-Hydroxyphenyl)pyruvate => Homogentisate. 3-(4-Hydroxyphenyl)pyruvate + Oxygen <=> Homogentisate + CO2 (R02521, EC 1.13.11.27). Catalysed by 4-hydroxyphenylpyruvate dioxygenase: hppD (MY04_1548).
* 2-Polyprenyl-6-methoxy-1,4-benzoquinone + S-Adenosyl-L-methionine <=> 2-Polyprenyl-3-methyl-6-methoxy-1,4-benzoquinone + S-Adenosyl-L-homocysteine (R08774). Catalysed by demethylmenaquinone methyltransferase / 2-methoxy-6-polyprenyl-1,4-benzoquinol methylase: ubiE.
